L-lysine biosynthesis via AAA pathway in Haloferax sulfurifontis ATCC BAA-897

Class: Amino-acid biosynthesis. Proteins placed by automatic annotation (unreviewed entries).

Sub-pathway: L-lysine from L-alpha-aminoadipate (Thermus route)
Step 2 of 5: [amino-group carrier protein]-L-2-aminoadipate 6-kinase (EC 2.7.2.17); [amino-group carrier protein]-L-glutamate 6-kinase (EC 2.7.2.19). Genes: lysZ (C441_15210, M0I2V5)
  [amino-group carrier protein]-C-terminal-N-(1,4-dicarboxybutan-1-yl)-L-glutamine + ATP = [amino-group carrier protein]-C-terminal-N-(1-carboxy-5-phosphooxy-5-oxopentan-1-yl)-L-glutamine + ADP [RHEA:41944]
  [amino-group carrier protein]-C-terminal-gamma-(L-glutamyl)-L-glutamate + ATP = [amino-group carrier protein]-C-terminal-gamma-(5-phospho-L-glutamyl)-L-glutamate + ADP [RHEA:52632]
Step 3 of 5: [amino-group carrier protein]-6-phospho-L-2-aminoadipate reductase (EC 1.2.1.103); [amino-group carrier protein]-5-phospho-L-glutamate reductase (EC 1.2.1.106). Genes: argC (C441_15215, M0HYQ7)
  [amino-group carrier protein]-C-terminal-N-(1-carboxy-5-oxopentan-1-yl)-L-glutamine + phosphate + NADP(+) = [amino-group carrier protein]-C-terminal-N-(1-carboxy-5-phosphooxy-5-oxopentan-1-yl)-L-glutamine + NADPH + H(+) [RHEA:41948]
  [amino-group carrier protein]-C-terminal-gamma-(L-glutamyl-5-semialdehyde)-L-glutamate + phosphate + NADP(+) = [amino-group carrier protein]-C-terminal-gamma-(5-phospho-L-glutamyl)-L-glutamate + NADPH + H(+) [RHEA:52668]
Step 4 of 5: [amino group carrier protein]-gamma-(L-lysyl)-L-glutamate aminotransferase (EC 2.6.1.118); [amino-group carrier protein]-gamma-(L-ornithyl)-L-glutamate aminotransferase (EC 2.6.1.124). Genes: lysJ (C441_15205, M0I128)
  [amino-group carrier protein]-C-terminal-gamma-(L-lysyl)-L-glutamate + 2-oxoglutarate = [amino-group carrier protein]-C-terminal-N-(1-carboxy-5-oxopentan-1-yl)-L-glutamine + L-glutamate [RHEA:41952]
  [amino-group carrier protein]-C-terminal-gamma-(L-ornithyl)-L-glutamate + 2-oxoglutarate = [amino-group carrier protein]-C-terminal-gamma-(L-glutamyl-5-semialdehyde)-L-glutamate + L-glutamate [RHEA:52672]
Step 5 of 5: [amino group carrier protein]-lysine hydrolase (EC 3.5.1.130); [amino group carrier protein]-ornithine hydrolase (EC 3.5.1.132). Genes: lysK (C441_15200, M0I186)
  [amino-group carrier protein]-C-terminal-gamma-(L-lysyl)-L-glutamate + H2O = [amino-group carrier protein]-C-terminal-L-glutamate + L-lysine [RHEA:48684]
  [amino-group carrier protein]-C-terminal-gamma-(L-ornithyl)-L-glutamate + H2O = [amino-group carrier protein]-C-terminal-L-glutamate + L-ornithine [RHEA:52676]
